Pathway: One carbon pool by folate - Acropora digitifera (stony coral)
KEGG pathway adf00670
Organism: Acropora digitifera (stony coral) (Eukaryotes > Animals > other Eumetazoa > Cnidarians)
The steps and any description are KEGG's general ones. This genome's genes are matched to them by orthology.
Class: Metabolism > Metabolism of cofactors and vitamins

C1-unit interconversion, eukaryotes (module M00141, complete in this genome):
1. Tetrahydrofolate <=> 5,10-Methylenetetrahydrofolate. 5,10-Methylenetetrahydrofolate + Glycine + H2O <=> Tetrahydrofolate + L-Serine (R00945, EC 2.1.2.1). Catalysed by glycine hydroxymethyltransferase: 107336012, 107345628.
2. 5,10-Methylenetetrahydrofolate <=> 5,10-Methenyltetrahydrofolate. 5,10-Methylenetetrahydrofolate + NADP+ <=> 5,10-Methenyltetrahydrofolate + NADPH (R01220, EC 1.5.1.5). Catalysed by methylenetetrahydrofolate dehydrogenase (NADP+) / methenyltetrahydrofolate cyclohydrolase / formyltetrahydrofolate synthetase: 107335679.
3. 5,10-Methenyltetrahydrofolate <=> 10-Formyltetrahydrofolate. 5,10-Methenyltetrahydrofolate + H2O <=> 10-Formyltetrahydrofolate + H+ (R01655, EC 3.5.4.9). Catalysed by methylenetetrahydrofolate dehydrogenase (NADP+) / methenyltetrahydrofolate cyclohydrolase / formyltetrahydrofolate synthetase: 107335679.
4. 10-Formyltetrahydrofolate <=> Tetrahydrofolate. Tetrahydrofolate + Formate + ATP <=> ADP + Orthophosphate + 10-Formyltetrahydrofolate (R00943, EC 6.3.4.3). Catalysed by methylenetetrahydrofolate dehydrogenase (NADP+) / methenyltetrahydrofolate cyclohydrolase / formyltetrahydrofolate synthetase: 107335679.

Betaine biosynthesis, choline => betaine (module M00555, complete in this genome):
1. Choline => Betaine aldehyde. Choline + Acceptor <=> Betaine aldehyde + Reduced acceptor (R01025, EC 1.1.99.1). Catalysed by choline dehydrogenase: 107341977.
2. Betaine aldehyde => Betaine. Betaine aldehyde + NAD+ + H2O <=> Betaine + NADH + 2 H+ (R02565, EC 1.2.1.8). Catalysed by aldehyde dehydrogenase family 7 member A1: 107348248. Alternatively: Betaine aldehyde + NADP+ + H2O <=> Betaine + NADPH + 2 H+ (R02566, EC 1.2.1.8). Catalysed by aldehyde dehydrogenase family 7 member A1: 107348248.

Betaine metabolism, animals, betaine => glycine (module M00974, complete in this genome):
1. Betaine => N,N-Dimethylglycine. Betaine + L-Homocysteine <=> N,N-Dimethylglycine + L-Methionine (R02821, EC 2.1.1.5). Catalysed by betaine-homocysteine S-methyltransferase: 107340042, 107342964.
2. N,N-Dimethylglycine => Sarcosine. N,N-Dimethylglycine + Tetrahydrofolate + Electron-transferring flavoprotein <=> Sarcosine + 5,10-Methylenetetrahydrofolate + Reduced electron-transferring flavoprotein (R01565, EC 1.5.8.4). Catalysed by dimethylglycine dehydrogenase: 107342978.
3. Sarcosine => Glycine. Sarcosine + Tetrahydrofolate + Electron-transferring flavoprotein <=> Glycine + 5,10-Methylenetetrahydrofolate + Reduced electron-transferring flavoprotein (R00611, EC 1.5.8.3). Catalysed by sarcosine dehydrogenase: 107344630.

Methionine degradation (module M00035, partly present):
1. L-Methionine => S-Adenosyl-L-methionine. Orthophosphate + Diphosphate + S-Adenosyl-L-methionine <=> ATP + L-Methionine + H2O (R00177, EC 2.5.1.6). Catalysed by S-adenosylmethionine synthetase: 107350044, 107354123.
2. S-Adenosyl-L-methionine => S-Adenosyl-L-homocysteine. S-Adenosyl-L-methionine + DNA cytosine <=> S-Adenosyl-L-homocysteine + 5-Methylcytosine in DNA (R04858, EC 2.1.1.37). Catalysed by DNA (cytosine-5)-methyltransferase 1: 107346800.
3. S-Adenosyl-L-homocysteine => L-Homocysteine. S-Adenosyl-L-homocysteine + H2O <=> Adenosine + L-Homocysteine (R00192, EC 3.13.2.1). Catalysed by adenosylhomocysteinase: 107354763, 107358184.
4. L-Serine + L-Homocysteine => L-Cystathionine. Reaction R01290. No gene is listed for this step.

Further reactions:
- L-Cystathionine => L-Cysteine. L-Cystathionine + H2O <=> L-Cysteine + Ammonia + 2-Oxobutanoate (R01001, EC 4.4.1.1). Catalysed by cystathionine gamma-lyase: 107327476, 107355774, 107355787.
- 5-Methyltetrahydrofolate <=> Tetrahydrofolate. 5-Methyltetrahydrofolate + L-Homocysteine <=> Tetrahydrofolate + L-Methionine (R00946, EC 2.1.1.13). Catalysed by 5-methyltetrahydrofolate--homocysteine methyltransferase: 107337564.
- Tetrahydrofolate <=> 5,10-Methylenetetrahydrofolate. [Protein]-S8-aminomethyldihydrolipoyllysine + Tetrahydrofolate <=> Dihydrolipoylprotein + 5,10-Methylenetetrahydrofolate + Ammonia (R04125, EC 2.1.2.10). Catalysed by glycine cleavage system T protein (aminomethyltransferase): 107349918.
- 5,10-Methylenetetrahydrofolate => 5-Methyltetrahydrofolate. 5-Methyltetrahydrofolate + NADP+ <=> 5,10-Methylenetetrahydrofolate + NADPH + H+ (R01224, EC 1.5.1.53). Catalysed by methylenetetrahydrofolate reductase (NADPH): 107327049.
- 5,10-Methylenetetrahydrofolate <=> Dihydrofolate. dUMP + 5,10-Methylenetetrahydrofolate <=> Dihydrofolate + dTMP (R02101, EC 2.1.1.45). Catalysed by thymidylate synthase: 107354396.
- Dihydrofolate <=> Tetrahydrofolate. Tetrahydrofolate + NAD+ <=> Dihydrofolate + NADH + H+ (R00936, EC 1.5.1.3). Catalysed by dihydrofolate reductase: 107336641.
- Dihydrofolate <=> Tetrahydrofolate. Tetrahydrofolate + NADP+ <=> Dihydrofolate + NADPH + H+ (R00939, EC 1.5.1.3). Catalysed by dihydrofolate reductase: 107336641.
- 5,10-Methenyltetrahydrofolate => Folinic acid. Folinic acid <=> 5,10-Methenyltetrahydrofolate + H2O (R02300, EC 2.1.2.10). Catalysed by glycine cleavage system T protein (aminomethyltransferase): 107349918.
- Folinic acid => 5,10-Methenyltetrahydrofolate. ATP + Folinic acid + H+ <=> ADP + Orthophosphate + 5,10-Methenyltetrahydrofolate (R02301, EC 6.3.3.2). Catalysed by 5-formyltetrahydrofolate cyclo-ligase: 107330112.
- 5,10-Methenyltetrahydrofolate <=> 5-Formiminotetrahydrofolate. 5-Formiminotetrahydrofolate + H+ <=> 5,10-Methenyltetrahydrofolate + Ammonia (R02302, EC 4.3.1.4). Catalysed by glutamate formiminotransferase / formiminotetrahydrofolate cyclodeaminase: 107351438.
- 5-Formiminotetrahydrofolate <=> Tetrahydrofolate. 5-Formiminotetrahydrofolate + L-Glutamate <=> Tetrahydrofolate + N-Formimino-L-glutamate (R02287, EC 2.1.2.5). Catalysed by glutamate formiminotransferase / formiminotetrahydrofolate cyclodeaminase: 107351438.
- 5,10-Methenyltetrahydrofolate => Tetrahydrofolate. 5'-Phosphoribosylglycinamide + 5,10-Methenyltetrahydrofolate + H2O <=> 5'-Phosphoribosyl-N-formylglycinamide + Tetrahydrofolate (R04326, EC 2.1.2.2). Catalysed by phosphoribosylamine--glycine ligase / phosphoribosylglycinamide formyltransferase / phosphoribosylformylglycinamidine cyclo-ligase: 107343906.
- Folinic acid => Tetrahydrofolate. Folinic acid + L-Glutamate <=> Tetrahydrofolate + N-Formyl-L-glutamate (R03189, EC 2.1.2.5). Catalysed by glutamate formiminotransferase / formiminotetrahydrofolate cyclodeaminase: 107351438.
- 10-Formyltetrahydrofolate => Tetrahydrofolate. 10-Formyltetrahydrofolate + NADP+ + H2O <=> Tetrahydrofolate + CO2 + NADPH + H+ (R00941, EC 1.5.1.6). Catalysed by formyltetrahydrofolate dehydrogenase: 107340102.
- 10-Formyltetrahydrofolate <=> Tetrahydrofolate. 10-Formyltetrahydrofolate + 5'-Phosphoribosylglycinamide <=> Tetrahydrofolate + 5'-Phosphoribosyl-N-formylglycinamide (R04325, EC 2.1.2.2). Catalysed by phosphoribosylamine--glycine ligase / phosphoribosylglycinamide formyltransferase / phosphoribosylformylglycinamidine cyclo-ligase: 107343906.
- 10-Formyltetrahydrofolate <=> Tetrahydrofolate. 10-Formyltetrahydrofolate + 1-(5'-Phosphoribosyl)-5-amino-4-imidazolecarboxamide <=> Tetrahydrofolate + 1-(5'-Phosphoribosyl)-5-formamido-4-imidazolecarboxamide (R04560, EC 2.1.2.3). Catalysed by phosphoribosylaminoimidazolecarboxamide formyltransferase / IMP cyclohydrolase: 107337588.
- Glycine + S-Adenosyl-L-methionine => Sarcosine + S-Adenosyl-L-homocysteine. S-Adenosyl-L-methionine + Glycine <=> S-Adenosyl-L-homocysteine + Sarcosine (R00367, EC 2.1.1.20). Catalysed by glycine N-methyltransferase: 107351994, 107351995.
- L-Homocysteine => L-Methionine. S-Methyl-L-methionine + L-Homocysteine <=> 2 L-Methionine (R11063, EC 2.1.1.10). Catalysed by homocysteine S-methyltransferase: 107332587, 107340771.
- Folate => Tetrahydrofolate. Tetrahydrofolate + 2 NAD+ <=> Folate + 2 NADH + 2 H+ (R00937, EC 1.5.1.3). Catalysed by dihydrofolate reductase: 107336641.
- Folate => Tetrahydrofolate. Tetrahydrofolate + 2 NADP+ <=> Folate + 2 NADPH + 2 H+ (R00940, EC 1.5.1.3). Catalysed by dihydrofolate reductase: 107336641.
- Folate <=> Dihydrofolate. Dihydrofolate + NAD+ <=> Folate + NADH + H+ (R02235, EC 1.5.1.3). Catalysed by dihydrofolate reductase: 107336641.
- Folate <=> Dihydrofolate. Dihydrofolate + NADP+ <=> Folate + NADPH + H+ (R02236, EC 1.5.1.3). Catalysed by dihydrofolate reductase: 107336641.

Other genes on the map:
- 107347020: glycine dehydrogenase (decarboxylating), mitochondrial-like [K00281; EC 1.4.4.2]
- 107346099: dihydrolipoyl dehydrogenase, mitochondrial-like [K00382; EC 1.8.1.4]
- 107355101: glycine cleavage system H protein-like [K02437]

Modules complete in this genome:
- C1-unit interconversion, eukaryotes (M00141)
- Betaine biosynthesis, choline => betaine (M00555)
- Glycine cleavage system (M00621)
- Betaine metabolism, animals, betaine => glycine (M00974)
